Phytohormone action > cytokinin > perception and signal transduction
Manihot esculenta, MapMan bin assignment (MapMan store resource 540)

Identifier: 11.4.2
Parent bin: Phytohormone action > cytokinin
Child terms with annotated genes: Phytohormone action > cytokinin > perception and signal transduction > receptor protein (AHK) (5); Phytohormone action > cytokinin > perception and signal transduction > signal transducer (AHP) (13); Phytohormone action > cytokinin > perception and signal transduction > signalling pathway activator (CKI1) (2); Phytohormone action > cytokinin > perception and signal transduction > B-type ARR response activator (13); Phytohormone action > cytokinin > perception and signal transduction > A-type ARR response regulator (13)

Phytohormone action > cytokinin > perception and signal transduction > receptor protein (AHK) (5):
LOC110628678, LOC110630343, LOC110601542, LOC110630569, LOC110628023

Phytohormone action > cytokinin > perception and signal transduction > signal transducer (AHP) (13):
- LOC110600937 (histidine-containing phosphotransfer protein 1)
- LOC110619964 (histidine-containing phosphotransfer protein 1)
- LOC110625445 (pseudo histidine-containing phosphotransfer protein 6)
- LOC110627048 (histidine-containing phosphotransfer protein 4)
- LOC110614060 (histidine-containing phosphotransfer protein 4)
- LOC110616601 (histidine-containing phosphotransfer protein 5)
- LOC110604193 (histidine-containing phosphotransfer protein 4)
- LOC110614291 (histidine-containing phosphotransfer protein 5)
- LOC110623769 (histidine-containing phosphotransfer protein 2)
- LOC110622354 (histidine-containing phosphotransfer protein 1)
- LOC110619027 (histidine-containing phosphotransfer protein 1)
- LOC110600142 (histidine-containing phosphotransfer protein 1)
- LOC110611795 (histidine-containing phosphotransfer protein 1)

Phytohormone action > cytokinin > perception and signal transduction > signalling pathway activator (CKI1) (2):
manes.s065000, manes.s065300

Phytohormone action > cytokinin > perception and signal transduction > B-type ARR response activator (13):
- LOC110611775 (two-component response regulator ARR12)
- LOC110603694 (two-component response regulator ARR12)
- LOC110601596 (two-component response regulator ORR21)
- LOC110627349 (two-component response regulator ARR11)
- LOC110616613 (two-component response regulator ARR18)
- manes.12g017500
- LOC110611722 (two-component response regulator ARR2)
- LOC110630376 (two-component response regulator ARR11)
- LOC110605292 (two-component response regulator ORR21)
- LOC110631158 (two-component response regulator ARR12)
- LOC110601692 (two-component response regulator ARR1)
- LOC110600630 (putative two-component response regulator ARR21)
- LOC110617960 (two-component response regulator ARR12)

Phytohormone action > cytokinin > perception and signal transduction > A-type ARR response regulator (13):
LOC110606754, LOC110608506, LOC110613951, LOC110614606, LOC110616296, LOC110616948, LOC110618699, LOC110619327, LOC110621313, LOC110622643, LOC110626544, LOC110630893, manes.07g143100
